DUMP biosynthesis in Pisolithus tinctorius Marx 270

Class: Pyrimidine metabolism. Proteins placed by automatic annotation (unreviewed entries).

Sub-pathway: dUMP from dCTP (dUTP route)
Step 2 of 2: dUTP diphosphatase (EC 3.6.1.23). Genes: M404DRAFT_124051 (A0A0C3JVA5)
  dUTP + H2O = dUMP + diphosphate + H(+) [RHEA:10248]
